Organism: Parabacteroides chinchillae. Proteins placed by automatic annotation (unreviewed entries).

Member: fructose-bisphosphatase (EC 3.1.3.11). Genes: fbp (SAMN05444001_10415, A0A8G2BUX9)
  beta-D-fructose 1,6-bisphosphate + H2O = beta-D-fructose 6-phosphate + phosphate [RHEA:11064]
Member: glucose-6-phosphate isomerase (EC 5.3.1.9). Genes: pgi (SAMN05444001_11385, A0A8G2BXK5)
  alpha-D-glucose 6-phosphate = beta-D-fructose 6-phosphate [RHEA:11816]
Member: triose-phosphate isomerase (EC 5.3.1.1). Genes: tpiA (SAMN05444001_11544, A0A8G2BXX6)
  D-glyceraldehyde 3-phosphate = dihydroxyacetone phosphate [RHEA:18585]
Member: phosphoenolpyruvate carboxykinase (ATP) (EC 4.1.1.49). Genes: pckA (SAMN05444001_11181, A0A8G2F1R9)
  oxaloacetate + ATP = phosphoenolpyruvate + ADP + CO2 [RHEA:18617]

Pathway: gluconeogenesis (carbohydrate biosynthesis) in Parabacteroides chinchillae.
